Organism: Homo sapiens

Components:
ZSCAN9 (Zinc finger and SCAN domain-containing protein 9, UniProt O15535)
SCAND3 (SCAN domain-containing protein 3, UniProt Q6R2W3)
ZNF444 (Zinc finger protein 444, UniProt Q8N0Y2)
ZNF483 (Zinc finger protein 483, UniProt Q8TF39)
ZNF232 (Zinc finger protein 232, UniProt Q9UNY5)
ZKSCAN5 (Zinc finger protein with KRAB and SCAN domains 5, UniProt Q9Y2L8)
ZSCAN21 (Zinc finger and SCAN domain-containing protein 21, UniProt Q9Y5A6)

hu.MAP: huMAP3_06984.1
Evidence: machine learning method evidence used in automatic assertion (ECO:0008004)

Complex: Predicted complex SCAND3-ZKSCAN5-ZNF232-ZNF444 and others
Complex Portal accession: CPX-15818